Pathway: Biosynthesis of various antibiotics - Mycolicibacterium aurum
KEGG pathway mauu00998
Organism: Mycolicibacterium aurum (Prokaryotes > Bacteria > Actinomycetota > Mycolicibacterium)
Derived from the reference map by orthology, which does not show that the pathway is active here.
Class: Metabolism > Biosynthesis of other secondary metabolites

Reactions:
- Anthraniloyl-CoA => 2-Methylquinolin-4-ol. Anthraniloyl-CoA + 2 Malonyl-CoA <=> 2-Methylquinolin-4-ol + 3 CO2 + 3 CoA (R12049, EC 2.3.1.-). Catalysed by acyl carrier protein: mbtL (NCTC10437_01783), acpP (NCTC10437_03512).
- L-Dihydroanticapsin => L-Anticapsin. L-Dihydroanticapsin + NAD+ <=> L-Anticapsin + NADH + H+ (R10917, EC 1.1.1.385). Catalysed by dihydroanticapsin dehydrogenase: cpnA_3 (NCTC10437_02787).

Compounds on the reference map, across all species:
ATP; Pyruvate; Acetyl-CoA; L-Glutamate; 2-Oxoglutarate; Oxaloacetate; L-Aspartate; FMN; L-Arginine; L-Serine; Phosphoenolpyruvate; L-Ornithine; L-Tyrosine; Malonyl-CoA; D-Fructose 6-phosphate; Nitrite; D-Glucose 6-phosphate; Anthranilate; Isopentenyl diphosphate; 3-Phospho-D-glycerate; Chorismate; Prephenate; D-Erythrose 4-phosphate; Geranylgeranyl diphosphate; L-Aspartate 4-semialdehyde; trans,trans-Farnesyl diphosphate; O-Acetyl-L-serine; O-Phospho-L-serine; 3-(4-Hydroxyphenyl)pyruvate; Puromycin; Pentalenene; Anthraniloyl-CoA; 3-Phosphonopyruvate; Phosphonoacetaldehyde; L-2,3-Diaminopropanoate; N(omega)-Hydroxyarginine; 2-Hydroxyethylphosphonate; (S)-2-Hydroxypropylphosphonate; Fosfomycin; 3'-Keto-3'-deoxy-ATP; 3'-Keto-3'-deoxy-AMP; 3'-Amino-3'-deoxy-AMP; N6,N6,O-Tridemethylpuromycin-5'-phosphate; N-Acetyl-N6,N6,O-tridemethylpuromycin-5'-phosphate; N-Acetyl-N6,O-didemethylpuromycin-5'-phosphate; N-Acetyl-O-demethylpuromycin-5'-phosphate; N-Acetyl-O-demethylpuromycin; N-Acetylpuromycin; Hydroxyurea; Cycloserine; Fumagillin; Aurachin D; 3-Amino-4-hydroxybenzoate; Kanosamine; Kanosamine 6-phosphate; Terpentetriene; Terpentedienyl diphosphate; Pentalen-13-al; Pentalenolactone F; Pentalenolactone D; 1-Deoxy-11-oxopentalenate; Neopentalenolactone D; 1-Deoxy-11beta-hydroxypentalenate; 1-Deoxypentalenate; Pentalenate; Pentalenolactone; O-Ureido-L-serine; O-Ureido-D-serine; 3-Dehydro-D-glucose 6-phosphate; L-Dihydroanticapsin; L-Anticapsin; Bacilysin; 3-[(4R)-4-Hydroxycyclohexa-1,5-dien-1-yl]-2-oxopropanoate; N3-Fumaroyl-L-2,3-diaminopropanoate; Dapdiamide A; Dapdiamide B; Dapdiamide C; 3-{[(2E)-4-Amino-4-oxobut-2-enoyl]amino}-L-alanine; 3-[(1E,4R)-4-Hydroxycyclohex-2-en-1-ylidene]-2-oxopropanoate; (3E)-3-[(1R,5R,6S)-5-Hydroxy-7-oxabicyclo[4.1.0]heptan-2-ylidene]-2-oxopropanoate; 3-[(1R,2S,5R,6S)-5-Hydroxy-7-oxabicyclo[4.1.0]heptan-2-yl]-2-oxopropanoate; Terpentecin; Aurachin B; 4-Hydroxy-2-methyl-3-oxo-4-[(2E,6E)-farnesyl]-3,4-dihydroquinoline 1-oxide; Aurachin C; N-[(2S)-2-Amino-2-carboxyethyl]-L-glutamate; 8-Amino-8-demethylriboflavin; Roseoflavin; 8-Demethyl-8-(methylamino)riboflavin; 8-Demethyl-8-formylriboflavin 5'-phosphate; 8-Carboxy-8-demethylriboflavin 5'-phosphate; 8-Amino-8-demethylriboflavin 5'-phosphate; 2-Methylquinolin-4-ol; Aurachin B epoxide; Aurachin A; Cytidine 5'-{[hydroxy(2-hydroxyethyl)phosphonoyl]phosphate}; Cytidine 5'-({hydroxy[(S)-2-hydroxypropyl]phosphonoyl}phosphate); (2S)-2-Nitrobutanedioate; Cremeomycin; 3-Amino-2-hydroxy-4-methoxybenzoate; 3-Amino-2,4-dihydroxybenzoate; (+)-exo-beta-Bergamotene; Fumagillol; 5-Dehydrofumagillol; 5-Dehydro-6-demethoxyfumagillol; 5-Dehydro-6-demethoxy-6-hydroxyfumagillol; Prefumagillin; Dodecapentaenoyl-[acyl-carrier protein]

Drugs:
- Puromycin (USAN)

Related pathways:
- Glycolysis / Gluconeogenesis; Citrate cycle (TCA cycle); Pentose phosphate pathway; Arginine biosynthesis; Alanine, aspartate and glutamate metabolism; Glycine, serine and threonine metabolism; Phenylalanine, tyrosine and tryptophan biosynthesis; Phosphonate and phosphinate metabolism; Terpenoid backbone biosynthesis
